Thymidylate biosynthesis in Clostridium perfringens ATCC 13124

Genome GCF_000013285.1 (Clostridia); 4 of 7 orthologous groups present.

- NrdD, Anaerobic ribonucleoside-triphosphate reductase (COG1328; EC 1.1.98.6): CPF_RS04545 (WP_011590443.1, 603 aa), CPF_RS08770 (WP_011590892.1, 89 aa), CPF_RS13840 (WP_003482449.1, 705 aa)
  a ribonucleoside 5'-triphosphate + formate + H(+) = a 2'-deoxyribonucleoside 5'-triphosphate + CO2 + H2O
- Dut, dUTP pyrophosphatase (dUTPase) (COG0756; EC 3.6.1.23): CPF_RS03335 (WP_003457021.1, 216 aa), CPF_RS08360 (WP_003468316.1, 154 aa)
  dUTP + H2O = dUMP + diphosphate + H(+)
- Dut2, Dimeric dUTPase (COG4508; EC 3.6.1.23): CPF_RS14350 (WP_003456877.1, 159 aa)
  dUTP + H2O = dUMP + diphosphate + H(+)
- ThyX, Thymidylate synthase, FAD-dependent (COG1351; EC 2.1.1.148): CPF_RS13355 (WP_003452247.1, 245 aa)
  dUMP + (6R)-5,10-methylene-5,6,7,8-tetrahydrofolate + NADPH + H(+) = dTMP + (6S)-5,6,7,8-tetrahydrofolate + NADP(+)
Not found in this genome: Dcd (COG0717), ThyA (COG0207), Tmk (COG0125)
